UDP-alpha-D-glucuronate biosynthesis in Cutaneotrichosporon oleaginosum

Class: Nucleotide-sugar biosynthesis. Proteins placed by automatic annotation (unreviewed entries).

Sub-pathway: UDP-alpha-D-glucuronate from UDP-alpha-D-glucose
Step 1 of 1: UDP-glucose 6-dehydrogenase (EC 1.1.1.22). Genes: CC85DRAFT_286923 (A0A0J0XIT8)
  UDP-alpha-D-glucose + 2 NAD(+) + H2O = UDP-alpha-D-glucuronate + 2 NADH + 3 H(+) [RHEA:23596]
